Organism: Vaccinium macrocarpon
Source: MapMan bin assignment (PLAZA 5.0)

Genes assigned to this bin (2):
- vmacro12411
- vmacro13898

MapMan bin: Protein translocation > mitochondrion > inner mitochondrion membrane presequence-dependent insertion system > membrane insertase (Oxa1)
Identifier: 23.2.5.1
Parent bin: Protein translocation > mitochondrion > inner mitochondrion membrane presequence-dependent insertion system
